Riboflavin biosynthesis in Epicoccum nigrum

Class: Cofactor biosynthesis. Proteins placed by automatic annotation (unreviewed entries).

Sub-pathway: 2-hydroxy-3-oxobutyl phosphate from D-ribulose 5-phosphate
Step 1 of 1: 3,4-dihydroxy-2-butanone-4-phosphate synthase (EC 4.1.99.12). Genes: B5807_04284 (A0A1Y2M4B2)
  D-ribulose 5-phosphate = (2S)-2-hydroxy-3-oxobutyl phosphate + formate + H(+) [RHEA:18457]
